Pentose phosphate pathway in Dorea formicigenerans ERR1204069
Subsystem of AGORA2 Dorea formicigenerans ERR1204069, a genome-scale metabolic model of Dorea formicigenerans ERR1204069, version 2.01. It holds 16 reactions and 15 genes.

- ATP + 2-deoxy-D-ribose → 2-deoxy-D-ribose 5-phosphate(2-) + ADP + H+ in the cytosol. Deoxyribokinase (EC 2.7.1.15), encoded by ERR1204069.contigs.RAST.CDS.182.
- 2-Deoxy-D-ribose 1-phosphate ⇌ 2-deoxy-D-ribose 5-phosphate(2-) in the cytosol. 2-Deoxy-D-Ribose 1-Phosphate 1, 5-Phosphomutase Ec:5.4.2.7, encoded by ERR1204069.contigs.RAST.CDS.890.
- 2-Dehydro-3-deoxy-D-gluconate 6-phosphate ⇌ Glyceraldehyde 3-phosphate + Pyruvate in the cytosol. 2-dehydro-3-deoxy-D-gluconate-6-phosphate (EC 4.1.2.14), encoded by ERR1204069.contigs.RAST.CDS.634 and ERR1204069.contigs.RAST.CDS.634.
- Glyceraldehyde 3-phosphate + Sedoheptulose 7-phosphate ⇌ D-Erythrose 4-phosphate + D-Fructose 6-phosphate in the cytosol. Transaldolase (EC 2.2.1.2), encoded by ERR1204069.contigs.RAST.CDS.523.
- Sedoheptulose 1,7-bisphosphate ⇌ Dihydroxyacetone phosphate + D-Erythrose 4-phosphate in the cytosol. Sedoheptulose 1,7-bisphosphate D-glyceraldehyde-3-phosphate-lyase (EC 4.1.2.13), encoded by ERR1204069.contigs.RAST.CDS.315.
- D-Erythrose 4-phosphate + D-xylulose 5-phosphate(2-) ⇌ D-Fructose 6-phosphate + Glyceraldehyde 3-phosphate in the cytosol. Transketolase (EC 2.2.1.1), encoded by ERR1204069.contigs.RAST.CDS.2495 or ERR1204069.contigs.RAST.CDS.2496.
- alpha-D-Ribose 5-phosphate + D-xylulose 5-phosphate(2-) ⇌ Glyceraldehyde 3-phosphate + Sedoheptulose 7-phosphate in the cytosol. Transketolase (EC 2.2.1.1), encoded by ERR1204069.contigs.RAST.CDS.2495 or ERR1204069.contigs.RAST.CDS.2496.
- ATP + Sedoheptulose 7-phosphate → ADP + H+ + Sedoheptulose 1,7-bisphosphate in the cytosol. ATPSedoheptulose 7-phosphate 1-phosphotransferase (EC 2.7.1.11), encoded by ERR1204069.contigs.RAST.CDS.2268 or ERR1204069.contigs.RAST.CDS.527.
- CTP + Sedoheptulose 7-phosphate ⇌ CDP + H+ + Sedoheptulose 1,7-bisphosphate in the cytosol. CTP:Sedoheptulose 7-phosphate 1-phosphotransferase (EC 2.7.1.11), no gene assigned.
- D-gluconate → 2-Dehydro-3-deoxy-D-gluconate + H2O in the cytosol. Gluconate dehydratase (EC 4.2.1.39), encoded by ERR1204069.contigs.RAST.CDS.421.
- alpha-D-Ribose 1-phosphate ⇌ alpha-D-Ribose 5-phosphate in the cytosol. Phosphopentomutase (EC 5.4.2.-, 5.4.2.2, 5.4.2.7), encoded by ERR1204069.contigs.RAST.CDS.890.
- ATP + alpha-D-Ribose 5-phosphate ⇌ AMP + H+ + 5-Phospho-alpha-D-ribose 1-diphosphate in the cytosol. Phosphoribosylpyrophosphate Synthetase (EC 2.7.6.1), encoded by ERR1204069.contigs.RAST.CDS.561 or ERR1204069.contigs.RAST.CDS.2325.
- alpha-D-Ribose 5-phosphate ⇌ D-ribulose 5-phosphate(2-) in the cytosol. Ribose-5-Phosphate Isomerase (EC 5.3.1.6), encoded by ERR1204069.contigs.RAST.CDS.297.
- D-ribulose 5-phosphate(2-) ⇌ D-xylulose 5-phosphate(2-) in the cytosol. Ribulose 5-Phosphate 3-Epimerase (EC 5.1.3.1), encoded by ERR1204069.contigs.RAST.CDS.2805.
- ATP + D-ribose → ADP + H+ + alpha-D-Ribose 5-phosphate in the cytosol. Ribokinase (EC 2.7.1.15), encoded by ERR1204069.contigs.RAST.CDS.182.
- ATP + D-xylulose → ADP + H+ + D-xylulose 5-phosphate(2-) in the cytosol. Xylulokinase (EC 2.7.1.17), encoded by ERR1204069.contigs.RAST.CDS.295.

Genes: ERR1204069.contigs.RAST.CDS.182, ERR1204069.contigs.RAST.CDS.634, ERR1204069.contigs.RAST.CDS.315, ERR1204069.contigs.RAST.CDS.421, ERR1204069.contigs.RAST.CDS.2268, ERR1204069.contigs.RAST.CDS.527, ERR1204069.contigs.RAST.CDS.890, ERR1204069.contigs.RAST.CDS.561, ERR1204069.contigs.RAST.CDS.2325, ERR1204069.contigs.RAST.CDS.2805, ERR1204069.contigs.RAST.CDS.297, ERR1204069.contigs.RAST.CDS.523, ERR1204069.contigs.RAST.CDS.2495, ERR1204069.contigs.RAST.CDS.2496, ERR1204069.contigs.RAST.CDS.295